Glycolysis in Deinococcus proteolyticus MRP

Class: Carbohydrate degradation. Proteins placed by automatic annotation (unreviewed entries).

Sub-pathway: D-glyceraldehyde 3-phosphate and glycerone phosphate from D-glucose
Step 2 of 4: glucose-6-phosphate isomerase (EC 5.3.1.9). Genes: pgi (Deipr_0834, F0RM70)
  alpha-D-glucose 6-phosphate = beta-D-fructose 6-phosphate [RHEA:11816]
Step 3 of 4: 6-phosphofructokinase (EC 2.7.1.11). Genes: pfkA (Deipr_1157, F0RNI3)
  beta-D-fructose 6-phosphate + ATP = beta-D-fructose 1,6-bisphosphate + ADP + H(+) [RHEA:16109]

Sub-pathway: D-glyceraldehyde 3-phosphate from glycerone phosphate
Step 1 of 1: triose-phosphate isomerase (EC 5.3.1.1). Genes: tpiA (Deipr_0931, F0RMU5)
  D-glyceraldehyde 3-phosphate = dihydroxyacetone phosphate [RHEA:18585]

Sub-pathway: pyruvate from D-glyceraldehyde 3-phosphate
Step 2 of 5: phosphoglycerate kinase (EC 2.7.2.3). Genes: pgk (Deipr_0933, F0RMU7)
  (2R)-3-phosphoglycerate + ATP = (2R)-3-phospho-glyceroyl phosphate + ADP [RHEA:14801]
Step 3 of 5: phosphoglycerate mutase (2,3-diphosphoglycerate-dependent) (EC 5.4.2.11); phosphoglycerate mutase (2,3-diphosphoglycerate-independent) (EC 5.4.2.12). Genes: apgM (Deipr_0135, F0RNS7)
  (2R)-2-phosphoglycerate = (2R)-3-phosphoglycerate [RHEA:15901]
Step 4 of 5: phosphopyruvate hydratase (EC 4.2.1.11). Genes: eno (Deipr_0003, F0RIS3)
  (2R)-2-phosphoglycerate = phosphoenolpyruvate + H2O [RHEA:10164]
Step 5 of 5: pyruvate kinase (EC 2.7.1.40). Genes: Deipr_0004 (F0RIS4)
  pyruvate + ATP = phosphoenolpyruvate + ADP + H(+) [RHEA:18157]
